Organism: Knoellia aerolata DSM 18566. Proteins placed by automatic annotation (unreviewed entries).

Other members. Genes: N801_19860 (A0A0A0JTE2)

Pathway: siroheme biosynthesis (porphyrin-containing compound metabolism) in Knoellia aerolata DSM 18566.
